Acetyl-CoA biosynthesis in Tractidigestivibacter scatoligenes

Class: Metabolic intermediate biosynthesis. Proteins placed by automatic annotation (unreviewed entries).

Sub-pathway: acetyl-CoA from acetate
Step 1 of 2: acetate kinase (EC 2.7.2.1). Genes: ackA (AUL39_05655, A0A117J476)
  acetate + ATP = acetyl phosphate + ADP [RHEA:11352]
